gluconeogenesis I in Fragilariopsis cylindrus
Subsystem of 16bestgem Fragilariopsis cylindrus, a genome-scale metabolic model of Fragilariopsis cylindrus. It holds 13 reactions and 91 genes.

- (S)-malate + NAD+ → NADH + pyruvate + CO2 in the cytosol. (S)-Malate:NADP+ oxidoreductase(oxaloacetate-decarboxylating), encoded by (FRACYDRAFT_234724) or (FRACYDRAFT_277202) or (FRACYDRAFT_216268) or (FRACYDRAFT_208253).
- H2O + pyruvate + ATP ⇌ 2 H+ + phosphate + phosphoenolpyruvate + AMP in the cytosol. ATP:pyruvate,water phosphotransferase, encoded by FRACYDRAFT_249536 and FRACYDRAFT_241305 and FRACYDRAFT_233532 and FRACYDRAFT_249534.
- 2-phospho-D-glycerate ⇌ phosphoenolpyruvate + H2O in the cytosol. enolase, encoded by (FRACYDRAFT_261136 and FRACYDRAFT_184892 and FRACYDRAFT_168155) or (FRACYDRAFT_168155) or (FRACYDRAFT_261136) or (FRACYDRAFT_186201).
- oxaloacetate + ATP ⇌ CO2 + phosphoenolpyruvate + ADP in the cytosol. ATP:oxaloacetate carboxy-lyase (transphosphorylating), encoded by FRACYDRAFT_275796.
- 2-phospho-D-glycerate ⇌ 3-phospho-D-glycerate in the cytosol. phosphoglycerate mutase, encoded by (FRACYDRAFT_238967) or (FRACYDRAFT_188664) or (FRACYDRAFT_234747) or (FRACYDRAFT_243531 and FRACYDRAFT_239726 and FRACYDRAFT_257319) or (FRACYDRAFT_211179) or (FRACYDRAFT_185485) or (FRACYDRAFT_270917) or (FRACYDRAFT_252624) or (FRACYDRAFT_239726) or (FRACYDRAFT_182974 and FRACYDRAFT_163778) or (FRACYDRAFT_182978) or (FRACYDRAFT_239120) or (FRACYDRAFT_141786) or (FRACYDRAFT_250143) or (FRACYDRAFT_232604) or (FRACYDRAFT_211467).
- 3-phospho-D-glycerate + ATP ⇌ 3-phospho-D-glyceroyl phosphate + ADP in the cytosol. phosphoglycerate kinase precursor, encoded by (FRACYDRAFT_209933 and FRACYDRAFT_208673) or (FRACYDRAFT_210020) or (FRACYDRAFT_180590) or (FRACYDRAFT_261662) or (FRACYDRAFT_151939) or (FRACYDRAFT_209502) or (FRACYDRAFT_212175) or (FRACYDRAFT_173652).
- D-glyceraldehyde 3-phosphate + phosphate + NAD+ ⇌ H+ + 3-phospho-D-glyceroyl phosphate + NADH in the cytosol. D-Glyceraldehyde-3-phosphate:NAD+ oxidoreductase(phosphorylating), encoded by (FRACYDRAFT_275634) or (FRACYDRAFT_209715) or (FRACYDRAFT_270428 and FRACYDRAFT_173478 and FRACYDRAFT_222778) or (FRACYDRAFT_275635) or (FRACYDRAFT_269867) or (FRACYDRAFT_170132) or (FRACYDRAFT_191478) or (FRACYDRAFT_191478 and FRACYDRAFT_232011 and FRACYDRAFT_269372) or (FRACYDRAFT_275634 and FRACYDRAFT_275635) or (FRACYDRAFT_274452).
- β-D-fructofuranose 1,6-bisphosphate ⇌ D-glyceraldehyde 3-phosphate + glycerone phosphate in the cytosol. fructose-bisphosphate aldolase, class I, encoded by (FRACYDRAFT_178393) or (FRACYDRAFT_179823) or (FRACYDRAFT_182808) or (FRACYDRAFT_264173) or (FRACYDRAFT_234510) or (FRACYDRAFT_185896 and FRACYDRAFT_152210) or (FRACYDRAFT_258994) or (FRACYDRAFT_236174) or (FRACYDRAFT_191311) or (FRACYDRAFT_206976) or (FRACYDRAFT_258994 and FRACYDRAFT_206976 and FRACYDRAFT_269285) or (FRACYDRAFT_269285) or (FRACYDRAFT_184973) or (FRACYDRAFT_143939).
- D-glyceraldehyde 3-phosphate ⇌ glycerone phosphate in the cytosol. Triosephosphate isomerase, encoded by (FRACYDRAFT_170563) or (FRACYDRAFT_275634) or (FRACYDRAFT_274452) or (FRACYDRAFT_191478 and FRACYDRAFT_232011 and FRACYDRAFT_269372) or (FRACYDRAFT_269372) or (FRACYDRAFT_191478) or (FRACYDRAFT_232011) or (FRACYDRAFT_210020) or (FRACYDRAFT_191478 and FRACYDRAFT_232011) or (FRACYDRAFT_240596).
- β-D-fructofuranose 1,6-bisphosphate + H2O → phosphate + β-D-fructofuranose 6-phosphate in the cytosol. putative fructose-1,6-bisphosphatase, encoded by (FRACYDRAFT_195411 and FRACYDRAFT_277414) or (FRACYDRAFT_170890) or (FRACYDRAFT_275433) or (FRACYDRAFT_180243) or (FRACYDRAFT_264445 and FRACYDRAFT_291638 and FRACYDRAFT_236085 and FRACYDRAFT_241883) or (FRACYDRAFT_264445 and FRACYDRAFT_291638 and FRACYDRAFT_241883) or (FRACYDRAFT_291638) or (FRACYDRAFT_275433 and FRACYDRAFT_236085 and FRACYDRAFT_291638 and FRACYDRAFT_264445 and FRACYDRAFT_241883) or (FRACYDRAFT_236085).
- α-D-glucose 6-phosphate ⇌ β-D-fructofuranose 6-phosphate in the cytosol. putative glucose-6-phosphate isomerase, encoded by (FRACYDRAFT_274454 and FRACYDRAFT_291634) or (FRACYDRAFT_139522) or (FRACYDRAFT_240160 and FRACYDRAFT_235074) or (FRACYDRAFT_240160 and FRACYDRAFT_274454 and FRACYDRAFT_291634 and FRACYDRAFT_235074) or (FRACYDRAFT_274454) or (FRACYDRAFT_235074) or (FRACYDRAFT_291634) or (FRACYDRAFT_186177).
- (S)-malate + NAD+ ⇌ oxaloacetate + NADH + H+ in the cytosol. malate dehydrogenase, encoded by (FRACYDRAFT_275301 and FRACYDRAFT_287426) or (FRACYDRAFT_195398) or (FRACYDRAFT_239491) or (FRACYDRAFT_291625) or (FRACYDRAFT_287428) or (FRACYDRAFT_245629).
- (S)-malate + NADP+ → pyruvate + CO2 + NADPH in the cytosol. malic enzyme, encoded by (FRACYDRAFT_277580) or (FRACYDRAFT_216268) or (FRACYDRAFT_277202).

Genes: FRACYDRAFT_234724, FRACYDRAFT_277202, FRACYDRAFT_216268, FRACYDRAFT_208253, FRACYDRAFT_261136, FRACYDRAFT_184892, FRACYDRAFT_168155, FRACYDRAFT_186201, FRACYDRAFT_238967, FRACYDRAFT_188664, FRACYDRAFT_234747, FRACYDRAFT_243531, FRACYDRAFT_239726, FRACYDRAFT_257319, FRACYDRAFT_211179, FRACYDRAFT_185485, FRACYDRAFT_270917, FRACYDRAFT_252624, FRACYDRAFT_182974, FRACYDRAFT_163778, FRACYDRAFT_182978, FRACYDRAFT_239120, FRACYDRAFT_141786, FRACYDRAFT_250143, FRACYDRAFT_232604, FRACYDRAFT_211467, FRACYDRAFT_178393, FRACYDRAFT_179823, FRACYDRAFT_182808, FRACYDRAFT_264173, FRACYDRAFT_234510, FRACYDRAFT_185896, FRACYDRAFT_152210, FRACYDRAFT_258994, FRACYDRAFT_236174, FRACYDRAFT_191311, FRACYDRAFT_206976, FRACYDRAFT_269285, FRACYDRAFT_184973, FRACYDRAFT_143939, FRACYDRAFT_195411, FRACYDRAFT_277414, FRACYDRAFT_170890, FRACYDRAFT_275433, FRACYDRAFT_180243, FRACYDRAFT_264445, FRACYDRAFT_291638, FRACYDRAFT_236085, FRACYDRAFT_241883, FRACYDRAFT_275634, FRACYDRAFT_209715, FRACYDRAFT_270428, FRACYDRAFT_173478, FRACYDRAFT_222778, FRACYDRAFT_275635, FRACYDRAFT_269867, FRACYDRAFT_170132, FRACYDRAFT_191478, FRACYDRAFT_232011, FRACYDRAFT_269372, FRACYDRAFT_274452, FRACYDRAFT_275301, FRACYDRAFT_287426, FRACYDRAFT_195398, FRACYDRAFT_239491, FRACYDRAFT_291625, FRACYDRAFT_287428, FRACYDRAFT_245629, FRACYDRAFT_277580, FRACYDRAFT_275796, FRACYDRAFT_249536, FRACYDRAFT_241305, FRACYDRAFT_233532, FRACYDRAFT_249534, FRACYDRAFT_274454, FRACYDRAFT_291634, FRACYDRAFT_139522, FRACYDRAFT_240160, FRACYDRAFT_235074, FRACYDRAFT_186177, FRACYDRAFT_209933, FRACYDRAFT_208673, FRACYDRAFT_210020, FRACYDRAFT_180590, FRACYDRAFT_261662, FRACYDRAFT_151939, FRACYDRAFT_209502, FRACYDRAFT_212175, FRACYDRAFT_173652, FRACYDRAFT_170563, FRACYDRAFT_240596